Pathway: Pantothenate and CoA biosynthesis - Candidatus Bipolaricaulis anaerobius
KEGG pathway bana00770
Organism: Candidatus Bipolaricaulis anaerobius (Prokaryotes > Bacteria > Bacteria incertae sedis > Bipolaricaulis)
Projected from a reference pathway through KEGG orthologs, so not all of it need apply to this organism.
Class: Metabolism > Metabolism of cofactors and vitamins

## Coenzyme A biosynthesis, pantothenate => CoA (module M00120, partly present)
1. Pantothenate => D-4'-Phosphopantothenate. ATP + Pantothenate <=> ADP + D-4'-Phosphopantothenate (R03018, EC 2.7.1.33). Catalysed by type III pantothenate kinase: coaX (BARAN1_0992).
2. D-4'-Phosphopantothenate => (R)-4'-Phosphopantothenoyl-L-cysteine. Reaction R04230 or R04231. No gene is listed for this step.
3. (R)-4'-Phosphopantothenoyl-L-cysteine => Pantetheine 4'-phosphate. Reaction R03269. No gene is listed for this step.
4. Pantetheine 4'-phosphate <=> Dephospho-CoA. ATP + Pantetheine 4'-phosphate <=> Diphosphate + Dephospho-CoA (R03035, EC 2.7.7.3). Catalysed by pantetheine-phosphate adenylyltransferase: coaD (BARAN1_0284).
5. Dephospho-CoA => CoA. ATP + Dephospho-CoA <=> ADP + CoA (R00130, EC 2.7.1.24). Catalysed by dephospho-CoA kinase: coaE (BARAN1_1162).

## Further reactions
3-Methyl-2-oxobutanoic acid => 2-Dehydropantoate. 5,10-Methylenetetrahydrofolate + 3-Methyl-2-oxobutanoic acid + H2O <=> Tetrahydrofolate + 2-Dehydropantoate (R01226, EC 2.1.2.11). Catalysed by 3-methyl-2-oxobutanoate hydroxymethyltransferase: panB (BARAN1_0114).
CoA + Apo-[acyl-carrier protein] => Acyl-carrier protein + Adenosine 3',5'-bisphosphate. CoA + Apo-[acyl-carrier protein] <=> Adenosine 3',5'-bisphosphate + Acyl-carrier protein (R01625, EC 2.7.8.7). Catalysed by holo-[acyl-carrier protein] synthase: acpS (BARAN1_0598).
5,6-Dihydrouracil => 3-Ureidopropionate. 5,6-Dihydrouracil + H2O <=> 3-Ureidopropionate (R02269, EC 3.5.2.2). Catalysed by dihydropyrimidinase: BARAN1_1270.
Pantetheine => Pantetheine 4'-phosphate. ATP + Pantetheine <=> ADP + Pantetheine 4'-phosphate (R02971, EC 2.7.1.33). Catalysed by type III pantothenate kinase: coaX.
N-((R)-Pantothenoyl)-L-cysteine => (R)-4'-Phosphopantothenoyl-L-cysteine. ATP + N-((R)-Pantothenoyl)-L-cysteine <=> ADP + (R)-4'-Phosphopantothenoyl-L-cysteine (R04391, EC 2.7.1.33). Catalysed by type III pantothenate kinase: coaX.

## Compounds on the reference map, across all species
CoA; Pyruvate; L-Aspartate; Adenosine 3',5'-bisphosphate; L-Cysteine; beta-Alanine; Uracil; 3-Methyl-2-oxobutanoic acid; L-Valine; Acyl-carrier protein; 5,6-Dihydrouracil; (R)-Pantoate; Spermine; Pantetheine; Pantothenate; Dephospho-CoA; 2-Dehydropantoate; (R)-4-Dehydropantoate; (R)-3,3-Dimethylmalate; Pantetheine 4'-phosphate; 3-Ureidopropionate; D-4'-Phosphopantothenate; Apo-[acyl-carrier protein]; N-((R)-Pantothenoyl)-L-cysteine; (R)-2,3-Dihydroxy-3-methylbutanoate; (R)-4'-Phosphopantothenoyl-L-cysteine; 3-Aminopropanal; Pantothenol; (S)-2-Acetolactate; (R)-4-Phosphopantoate

## Related pathways
Glycolysis / Gluconeogenesis; Pyrimidine metabolism; Alanine, aspartate and glutamate metabolism; Cysteine and methionine metabolism; Arginine and proline metabolism; beta-Alanine metabolism; Propanoate metabolism
